L-glutamine biosynthesis I

Organism: Carica papaya
Source: PapayaCyc enzyme list, placed on PMN pathways by enzyme name (computationally predicted pathway/genome database)

Identifier: GLNSYN-PWY
Synonyms: L-glutamine - L-glutamate pathway
Pathway class: Ammonia Assimilation; L-glutamine Biosynthesis
Part of: ammonia assimilation cycle I
Linked pathways: L-glutamate -> L-glutamate Biosynthesis
Evidence in the reference record: experimental

Summary (from the reference record of this pathway):
In addition to be a building block for protein synthesis, glutamine, along with glutamate, asparagine, and aspartate are used to transport nitrogen through out the plant, and they represent 70% total free amino acids in Arabidopsis. Nitrogen is first assimilated from the soil into glutamine and glutamate via glutamine synthetase and glutamate synthase, and later into aspartate and asparagine via aspartate aminotransferase and asparagine synthetase. Plants have two types of glutamine synthetase isoenzymes: one located in the cytosol (GS1) and the other in the chloroplast (GS2). The Arabidopsis GS1 is encoded by a small family of five genes, whereas GS2 is encoded by a single gene. GS1 is the major form of glutamine synthetase detected in the root. In leaves, both GS1 and GS2 are abundant. GS1 is induced by sucrose. GS2 is induced by light (indeed phytochrome) and sucrose. The sucrose-inductions of GS1 and GS2 are at both mRNA and enzyme activity levels. In contrast, amino acids (aspartate, asparagine, glutamate and glutamine) were shown to have an antagonistic effect on the sucrose-induction of GS1 and GS2. Thus, the metabolic regulation of GS1 and GS2 in plant is controlled by the relative ratio of carbon versus nitrogen[PMID 10482686].

Reaction steps:
1. ammonium + L-glutamate + ATP => H+ + L-glutamine + ADP + phosphate (EC 6.3.1.2; GLUTAMINESYN-RXN)
   enzyme: glutamine synthetase, encoded by EVM.TU.SUPERCONTIG_298.1, EVM.TU.SUPERCONTIG_3.364, EVM.TU.SUPERCONTIG_5.155, EVM.TU.SUPERCONTIG_116.73, EVM.TU.SUPERCONTIG_16.50

Genes (5): EVM.TU.SUPERCONTIG_298.1, EVM.TU.SUPERCONTIG_3.364, EVM.TU.SUPERCONTIG_5.155, EVM.TU.SUPERCONTIG_116.73, EVM.TU.SUPERCONTIG_16.50
